Enterococcus faecium DT1-1
==========================

Carbohydrate-active enzymes of this genome, by CAZy family (locus or protein name [GenBank protein]).
Taxonomy ID: 1352
Lineage: cellular organisms; Bacteria; Bacillati; Bacillota; Bacilli; Lactobacillales; Enterococcaceae; Enterococcus
Glycoside Hydrolases (GH) in 44 proteins; GlycosylTransferases (GT) in 23 proteins; Polysaccharide Lyases (PL) in 1 proteins; Carbohydrate Esterases (CE) in 4 proteins; Auxiliary Activitys (AA) in 2 proteins; Carbohydrate-Binding Modules (CBM) in 10 proteins

GH1
  F0186_10470 [QJS43533.1]
  F0186_02985 [QJS42181.1]
  F0186_04155 (AscB) [QJS42393.1]
  F0186_01570 [QJS41935.1]
  F0186_03025 [QJS42188.1]
  F0186_08325 [QJS43161.1]
GH2
  F0186_05825 [QJS42703.1]
GH4
  F0186_05505 [QJS42643.1]
  F0186_04150 [QJS42392.1]
GH13
  F0186_01465 (fragment) [QJS41917.1]
  F0186_01790 [QJS41974.1]
  F0186_01470 (fragment) [QJS41918.1]
  F0186_06650 [QJS42855.1]
  F0186_02195 (TreC) [QJS42046.1]
GH18+CBM12
  F0186_10275 [QJS43496.1]
GH18+CBM5
  F0186_09000 [QJS43270.1]
  F0186_03520 [QJS42276.1]
GH23
  F0186_08215 [QJS43142.1]
GH28
  F0186_11720 [QJS43753.1]
  F0186_11690 [QJS43748.1]
GH32
  F0186_01455 [QJS41915.1]
GH35
  F0186_11265 [QJS43675.1]
GH36
  F0186_05820 [QJS43992.1]
GH38
  F0186_11810 [QJS43769.1]
  F0186_12610 [QJS43890.1]
GH43
  F0186_10745 [QJS44031.1]
GH43+CBM91
  F0186_11700 [QJS43750.1]
GH65
  F0186_02005 [QJS42013.1]
GH73
  F0186_07710 [QJS43051.1]
  F0186_02155 [QJS42039.1]
  F0186_12500 [QJS43871.1]
  F0186_12505 [QJS43872.1]
GH73+CBM50
  F0186_07115 [QJS42940.1]
GH73+CBM50+CBM50+CBM50+CBM50+CBM50+CBM50
  F0186_11915 [QJS43789.1]
GH88
  F0186_11260 [QJS43674.1]
  F0186_04680 [QJS42490.1]
GH92
  F0186_11825 [QJS43772.1]
GH105
  F0186_00985 [QJS41828.1]
  F0186_11725 [QJS43754.1]
GH125
  F0186_11815 [QJS43770.1]
GH154
  F0186_11275 [QJS43677.1]
GH170
  F0186_03125 [QJS42206.1]
  F0186_07185 [QJS42954.1]
GT2
  F0186_01875 [QJS41990.1]
  F0186_01170 [QJS41864.1]
  F0186_06680 [QJS42859.1]
  F0186_04300 [QJS42421.1]
  F0186_09175 [QJS43300.1]
  F0186_09240 [QJS43313.1]
  F0186_09250 [QJS43315.1]
  F0186_09170 [QJS43299.1]
  F0186_02710 [QJS42133.1]
  F0186_09180 [QJS43301.1]
GT2+GT2
  F0186_09190 [QJS43303.1]
GT4
  F0186_08925 [QJS43255.1]
  F0186_08920 [QJS43254.1]
GT8
  F0186_06260 [QJS42782.1]
  F0186_06255 [QJS43994.1]
GT28
  F0186_09415 (MurG) [QJS43344.1]
GT51
  F0186_11795 [QJS43766.1]
  F0186_07070 [QJS42932.1]
  F0186_04100 [QJS42382.1]
GT119
  F0186_07505 [QJS43012.1]
  F0186_06415 [QJS42810.1]
  F0186_02735 [QJS42138.1]
GTnc
  F0186_09245 [QJS43314.1]
PL9
  F0186_02610 [QJS42117.1]
CE4
  F0186_03690 [QJS42310.1]
CE8
  F0186_11710 (fragment) [QJS43752.1]
CE9
  F0186_07775 (NagA) [QJS43062.1]
CE12
  F0186_11775 [QJS43762.1]
AA10
  F0186_10285 [QJS43498.1]
  F0186_08995 [QJS43269.1]
CBM34+GH13
  F0186_06505 [QJS42827.1]
CBM50
  F0186_08115 [QJS43124.1]
  F0186_02435 [QJS42086.1]
  F0186_07375 [QJS42990.1]